TBCE: predicted functional interactions
Reactome functional interaction network. Organism: Homo sapiens.

TBCE has a predicted functional interaction (classifier score) with ARL2 (0.92), TUBB (0.91).